Gut microbiome atlas model msp_0899: Aminoacyl-tRNA biosynthesis
Organism: unclassified Clostridiales 4 (metagenomic species pangenome msp_0899)
18 reactions.
The model file names no subsystems; reactions are grouped by the subsystem or pathway that their identifiers have in BiGG, VMH, KEGG or MetaCyc, so a group may be only a fragment of its pathway.

- ATP + H+ + L-Tyrosine + tRNA(Tyr) => PPi + AMP + L-Tyrosyl-tRNA(Tyr) in the cytosol. L-Tyrosine:tRNA(Tyr) ligase (AMP-forming) (EC 6.1.1.1), no gene assigned.
- ATP + L-Alanine + H+ + tRNA(Ala) => PPi + AMP + L-Alanyl-tRNA in the cytosol. L-Alanine:tRNA(Ala) ligase (AMP-forming) (EC 6.1.1.7), no gene assigned.
- ATP + L-Arginine + H+ + tRNA(Arg) => PPi + AMP + L-Arginyl-tRNA in the cytosol. L-Arginine:tRNA(Arg) ligase (AMP-forming) (EC 6.1.1.19), no gene assigned.
- ATP + H+ + L-Asparagine + tRNA(Asn) => PPi + AMP + Asn-tRNA(Asn) in the cytosol. L-Asparagine:tRNA(Asn) ligase (AMP-forming) (EC 6.1.1.22), no gene assigned.
- ATP + H+ + L-Cysteine + tRNA(Cys) => PPi + AMP + L-Cysteinyl-tRNA(Cys) in the cytosol. L-Cysteine:tRNA(Cys) ligase (AMP-forming) (EC 6.1.1.16), no gene assigned.
- ATP + L-Glutamine + H+ + tRNA(Gln) => PPi + AMP + Gln-tRNA(Gln) in the cytosol. L-Glutamine:tRNA(Gln) ligase (AMP-forming) (EC 6.1.1.18), no gene assigned.
- ATP + Glycine + H+ + tRNA(Gly) => PPi + AMP + Glycyl-tRNA(Gly) in the cytosol. Glycine:tRNA(Gly) ligase (AMP-forming) (EC 6.1.1.14), no gene assigned.
- ATP + H+ + L-Histidine + tRNA(His) => PPi + AMP + L-Histidyl-tRNA(His) in the cytosol. L-Histidine:tRNA(His) ligase (AMP-forming) (EC 6.1.1.21), no gene assigned.
- ATP + H+ + L-Isoleucine + tRNA(Ile) => PPi + AMP + L-Isoleucyl-tRNA(Ile) in the cytosol. L-Isoleucine:tRNA(Ile) ligase (AMP-forming) (EC 6.1.1.5), no gene assigned.
- ATP + H+ + L-Leucine + tRNA(Leu) => PPi + AMP + L-Leucyl-tRNA in the cytosol. L-Leucine:tRNA(Leu) ligase (AMP-forming) (EC 6.1.1.4), no gene assigned.
- ATP + L-Methionine + H+ + tRNA(Met) => PPi + AMP + L-Methionyl-tRNA in the cytosol. L-Methionine:tRNAMet ligase (AMP-forming) (EC 6.1.1.10), no gene assigned.
- ATP + L-Phenylalanine + H+ + tRNA(Phe) => PPi + AMP + L-Phenylalanyl-tRNA(Phe) in the cytosol. L-Phenylalanine:tRNA(Ala) ligase (AMP-forming) (EC 6.1.1.20), no gene assigned.
- ATP + H+ + L-Proline + tRNA(Pro) => PPi + AMP + L-Prolyl-tRNA(Pro) in the cytosol. L-Proline:tRNA(Pro) ligase (AMP-forming) (EC 6.1.1.15), no gene assigned.
- ATP + L-Serine + tRNA(Ser) => PPi + AMP + L-Seryl-tRNA(Ser) in the cytosol. L-Serine:tRNA(Ser) ligase (AMP-forming) (EC 6.1.1.11), no gene assigned.
- ATP + L-Threonine + tRNA(Thr) => PPi + AMP + L-Threonyl-tRNA(Thr) in the cytosol. L-Threonine:tRNA(Thr) ligase (AMP-forming) (EC 6.1.1.3), no gene assigned.
- ATP + L-Tryptophan + H+ + tRNA(Trp) => PPi + AMP + L-Tryptophanyl-tRNA(Trp) in the cytosol. L-Tryptophan -tRNA(Trp) ligase (AMP-forming) (EC 6.1.1.2), no gene assigned.
- ATP + H+ + L-Valine + tRNA(Val) => PPi + AMP + L-Valyl-tRNA(Val) in the cytosol. L-Valine:tRNAVal ligase (AMP-forming) (EC 6.1.1.9), no gene assigned.
- ATP + L-Aspartate + H+ + tRNA(Asp) => PPi + AMP + L-Aspartyl-tRNA(Asp) in the cytosol. L-Aspartate:tRNA(Asp) ligase (AMP-forming) (EC 6.1.1.12, 6.1.1.23), no gene assigned.